Organism: Algoriphagus alkaliphilus. Proteins placed by automatic annotation (unreviewed entries).

Sub-pathway: D-glyceraldehyde 3-phosphate and acetaldehyde from 2-deoxy-alpha-D-ribose 1-phosphate
Step 2 of 2: deoxyribose-phosphate aldolase (EC 4.1.2.4). Genes: deoC (SAMN03080617_03617, A0A1G5ZCZ7)
  2-deoxy-D-ribose 5-phosphate = D-glyceraldehyde 3-phosphate + acetaldehyde [RHEA:12821]

Pathway: 2-deoxy-D-ribose 1-phosphate degradation (carbohydrate degradation) in Algoriphagus alkaliphilus.
